Nucleotide metabolism > deoxynucleotides > catabolism > dCMP deaminase
Oryza sativa ssp. indica, MapMan bin assignment (PLAZA 5.0)

Identifier: 6.3.3.1
Parent bin: Nucleotide metabolism > deoxynucleotides > catabolism

Genes assigned to this bin (1):
- OsR498G0102052400.01
